Organism: Oryza australiensis

Inferred computationally, by protein orthology, from the curated rice pathway; names of forms and residue numbers follow that pathway's proteins.

Steps, following the curated links (steps without a link are placed after those that make their inputs):

Step 1. a phosphatidylcholine+H2O->a 1-acyl-2-lyso-glycerophosphocholine+linolenate
Reaction: PC + H2O => 1-acylglycerophosphocholine + ALA
Location: cytosol
Enzyme or catalyst: Homologues of phospholipase A2 (LOC_OS03G50030.1), A2-type glycerophospholipase activity (EC 3.1.1.4)
Where:
  PC = 1,2-diacyl-sn-glycero-3-phosphocholine
  ALA = alpha-linolenic acid
  Homologues of phospholipase A2 (LOC_OS03G50030.1) = any of AuLcomp32116_c0_seq1, AuLcomp32138_c0_seq2
Leads to: step 2

Step 2. O2+linolenate->13-HPOT
Reaction: ALA + O2 => 13-HPOT
Location: cytosol
Enzyme or catalyst: Linoleate 13S-lipoxygenase., linoleate 13S-lipoxygenase activity (EC 1.13.11.12)
Where:
  13-HPOT = (9Z,11E,13S,15Z)-13-hydroperoxyoctadeca-9,11,15-trienoic acid
  Linoleate 13S-lipoxygenase. = any of Homologues of lipoxygenase protein (LOC_OS04G37430.1), Homologues of lipoxygenase (LOC_OS02G10120.1)
  Homologues of lipoxygenase protein (LOC_OS04G37430.1) = any of AuLcomp755733_c0_seq1, AuLcomp247264_c0_seq2, AuLcomp104202_c0_seq1, AuLcomp175035_c0_seq4, AuLcomp245713_c0_seq2, AuLcomp535625_c0_seq1, AuLcomp245713_c0_seq1, AuLcomp538113_c0_seq1, AuLcomp777353_c0_seq1, AuLcomp104194_c0_seq1, AuLcomp175850_c0_seq2, AuLcomp100362_c0_seq1, AuLcomp247264_c0_seq1, AuLcomp100142_c0_seq1, AuLcomp175035_c0_seq2
  Homologues of lipoxygenase (LOC_OS02G10120.1) = any of AuLcomp9022_c0_seq2, AuLcomp9022_c0_seq1, AuLcomp9023_c0_seq2, AuLcomp9022_c0_seq4, AuLcomp9023_c0_seq1, AuLcomp9023_c0_seq4

Step 3. 12-oxophytodienoate reductase
Reaction: NADPH + 12-oxo-cis-10,15-phytodienoate + H+ => NADP+ + 3-oxo-2-(cis-2'-pentenyl)-cyclopentane-1-octanoate
Location: cytosol
Enzyme or catalyst: Homologues of 12-oxophytodienoate reductase (LOC_OS08G35740.1), 12-oxophytodienoate reductase activity (EC 1.3.1.42)
Where:
  12-oxo-cis-10,15-phytodienoate = (15Z)-12-oxophyto-10,15-dienoic acid
  3-oxo-2-(cis-2'-pentenyl)-cyclopentane-1-octanoate = 8-[(1R,2R)-3-oxo-2-{(Z)-pent-2-en-1-yl}cyclopentyl]octanoic acid
  Homologues of 12-oxophytodienoate reductase (LOC_OS08G35740.1) = any of AuLcomp5482_c0_seq3, AuLcomp5483_c0_seq1, AuLcomp5482_c0_seq2, AuLcomp5482_c0_seq1

Genes (27): AuLcomp100142_c0_seq1, AuLcomp100362_c0_seq1, AuLcomp104194_c0_seq1, AuLcomp104202_c0_seq1, AuLcomp175035_c0_seq2, AuLcomp175035_c0_seq4, AuLcomp175850_c0_seq2, AuLcomp245713_c0_seq1, AuLcomp245713_c0_seq2, AuLcomp247264_c0_seq1, AuLcomp247264_c0_seq2, AuLcomp32116_c0_seq1, AuLcomp32138_c0_seq2, AuLcomp535625_c0_seq1, AuLcomp538113_c0_seq1, AuLcomp5482_c0_seq1, AuLcomp5482_c0_seq2, AuLcomp5482_c0_seq3, AuLcomp5483_c0_seq1, AuLcomp755733_c0_seq1, AuLcomp777353_c0_seq1, AuLcomp9022_c0_seq1, AuLcomp9022_c0_seq2, AuLcomp9022_c0_seq4, AuLcomp9023_c0_seq1, AuLcomp9023_c0_seq2, AuLcomp9023_c0_seq4

These steps make up the pathway: Jasmonic acid biosynthesis
Plant Reactome R-OAU-1119332; GO: jasmonic acid biosynthetic process (GO:0009695)

Parent pathway: Hormone signaling, transport, and metabolism